# Lipoic acid metabolism - Sulfurisphaera ohwakuensis
KEGG pathway soh00785
Organism: Sulfurisphaera ohwakuensis (Prokaryotes > Archaea > Thermoproteota > Sulfurisphaera)
Projected from a reference pathway through KEGG orthologs, so not all of it need apply to this organism.
Class: Metabolism > Metabolism of cofactors and vitamins

Glycine cleavage system (module M00621, complete in this genome):
(1) Glycine + Lipoylprotein <=> [Protein]-S8-aminomethyldihydrolipoyllysine + CO2 (R03425, EC 1.4.4.2). Catalysed by glycine cleavage system P protein (glycine dehydrogenase) subunit 1: D1869_07030; glycine cleavage system P protein (glycine dehydrogenase) subunit 2: D1869_07035.
(2) [Protein]-S8-aminomethyldihydrolipoyllysine + Tetrahydrofolate <=> Dihydrolipoylprotein + 5,10-Methylenetetrahydrofolate + Ammonia (R04125, EC 2.1.2.10). Catalysed by glycine cleavage system T protein (aminomethyltransferase): gcvT (D1869_07025).
(3) Dihydrolipoylprotein <=> Lipoylprotein. Dihydrolipoylprotein + NAD+ <=> Lipoylprotein + NADH + H+ (R03815, EC 1.8.1.4). Catalysed by dihydrolipoyl dehydrogenase: D1869_03310, D1869_08355, D1869_10505, D1869_10585.
(4) From the substrate of step 2: Glycine + Tetrahydrofolate => Ammonia + 5,10-Methylenetetrahydrofolate. Glycine + Tetrahydrofolate + NAD+ <=> 5,10-Methylenetetrahydrofolate + Ammonia + CO2 + NADH + H+ (R01221, EC 1.4.1.27). Catalysed by glycine cleavage system P protein (glycine dehydrogenase) subunit 1: D1869_07030; glycine cleavage system P protein (glycine dehydrogenase) subunit 2: D1869_07035; dihydrolipoyl dehydrogenase: D1869_03310, D1869_08355, D1869_10505, D1869_10585; glycine cleavage system T protein (aminomethyltransferase): gcvT; glycine cleavage system H protein: gcvH (D1869_07020), D1869_10665, gcvH (D1869_10670).

Further reactions:
* Enzyme N6-(dihydrolipoyl)lysine <=> Enzyme N6-(lipoyl)lysine. Enzyme N6-(dihydrolipoyl)lysine + NAD+ <=> Enzyme N6-(lipoyl)lysine + NADH + H+ (R07618, EC 1.8.1.4). Catalysed by dihydrolipoyl dehydrogenase: D1869_03310, D1869_08355, D1869_10505, D1869_10585.
* [Glycine cleavage system H]-N6-octanoyl-L-lysine <=> Dihydrolipoylprotein (R12691). Catalysed by lipoyl synthase: D1869_06960, D1869_10625; lipoyl synthase: D1869_06955, D1869_10620.
* (R)-Lipoate => Lipoyl-AMP. ATP + (R)-Lipoate <=> Diphosphate + Lipoyl-AMP (R07770, EC 6.3.1.20). Catalysed by lipoate---protein ligase: D1869_06945, D1869_10675.
* Octanoic acid => [Lipoyl-carrier protein E2]-N6-octanoyl-L-lysine. ATP + Octanoic acid + Lipoyl-carrier protein E2 <=> [Lipoyl-carrier protein E2]-N6-octanoyl-L-lysine + AMP + Diphosphate (R12429, EC 6.3.1.20). Catalysed by lipoate---protein ligase: D1869_06945, D1869_10675.
* (R)-Lipoate => Lipoylprotein. ATP + (R)-Lipoate + Glycine cleavage system H <=> Lipoylprotein + AMP + Diphosphate (R12433, EC 6.3.1.20). Catalysed by lipoate---protein ligase: D1869_06945, D1869_10675.
* Dihydrolipoate => Dihydrolipoyl-AMP. ATP + Dihydrolipoate <=> Dihydrolipoyl-AMP + Diphosphate (R12434). Catalysed by lipoate---protein ligase: D1869_06945, D1869_10675.
* (R)-Lipoate => Enzyme N6-(lipoyl)lysine. ATP + (R)-Lipoate + Lipoyl-carrier protein E2 <=> Enzyme N6-(lipoyl)lysine + AMP + Diphosphate (R12449, EC 6.3.1.20). Catalysed by lipoate---protein ligase: D1869_06945, D1869_10675.

Modules complete in this genome:
* Glycine cleavage system (M00621)
* Pyruvate oxidation, pyruvate => acetyl-CoA (M00307)
